Transport in Gardnerella greenwoodii 00703Dmash
Subsystem of 698960.3 (emmamglass/bacterialvaginosis_interactions), a genome-scale metabolic model of Gardnerella greenwoodii 00703Dmash. It holds 63 reactions.
The model file names no subsystems; reactions are grouped by the subsystem or pathway that their identifiers have in BiGG, VMH, KEGG or MetaCyc, so a group may be only a fragment of its pathway.

reaction | equation | compartment | EC | gene rule | PMID
rxn08947_c: manganese transport in via permease (no H+) | Mn2+ [extracellular] <-> Mn2+ [cytosol] | several | - | - | -
rxn29220_c: TRANS-RXN0-480.cp | Selenocysteine [extracellular] <-> Selenocysteine [cytosol] | several | - | - | -
rxn29218_c: TRANS-RXN0-478.cp | Selenate [extracellular] + H2O [extracellular] + ATP [cytosol] <-> ADP [cytosol] + Phosphate [cytosol] + H+ [cytosol] + Selenate [cytosol] | several | - | - | -
rxn08921_c: magnesium (Mg+2) transport in/out via proton antiport (periplasm) | 2 H+ [extracellular] + Mg [extracellular] <-> 2 H+ [cytosol] + Mg [cytosol] | several | - | - | -
rxn32285_c: - | Malonyl-CoA [extracellular] <-> Malonyl-CoA [cytosol] | several | - | - | -
rxn08303_c: dAMP transport via diffusion (extracellular to periplasm) | dAMP [extracellular] <-> dAMP [cytosol] | several | - | - | -
rxn09342_c: UDP-N-acetyl-D-glucosamine transport via diffusion (extracellular to periplasm) | UDP-N-acetylglucosamine [extracellular] <-> UDP-N-acetylglucosamine [cytosol] | several | - | - | -
rxn13152_c: Acyl-[acyl-carrier-protein] transporter, mitochondrial | Acetyl-ACP [extracellular] <-> Acetyl-ACP [cytosol] | several | - | - | -
rxn29219_c: TRANS-RXN0-479.cp | Selenite [extracellular] + H2O [extracellular] + ATP [cytosol] <-> ADP [cytosol] + Phosphate [cytosol] + H+ [cytosol] + Selenite [cytosol] | several | - | - | -
rxn09851_c: fatty acid peroxisomal transport via ABC system | Tetradecenoyl-CoA [extracellular] + H2O [extracellular] + ATP [cytosol] <-> Tetradecenoyl-CoA [cytosol] + ADP [cytosol] + Phosphate [cytosol] + H+ [cytosol] | several | - | - | -
rxn13290_c: farnesyl diphosphate transport (mitochondrial) | Farnesyldiphosphate [extracellular] <-> Farnesyldiphosphate [cytosol] | several | - | - | -
rxn09732_c: all-trans-Octaprenyl diphosphate | Farnesylfarnesylgeraniol [extracellular] <-> Farnesylfarnesylgeraniol [cytosol] | several | - | - | -
rxn08009_c: LalaDgluMdapDala (pentapeptide) transport via diffusion (extracellular to periplasm) | L-alanine-D-glutamate-meso-2,6-diaminoheptanedioate-D-alanine [extracellular] <-> L-alanine-D-glutamate-meso-2,6-diaminoheptanedioate-D-alanine [cytosol] | several | - | - | -
rxn11317_c: 3Mop Reversible Trasport | 3MOP [extracellular] <-> 3MOP [cytosol] | several | - | - | -
rxn09842_c: fatty acid peroxisomal transport | tetracosanoate [extracellular] <-> tetracosanoate [cytosol] | several | - | - | -
rxn12790_c: catechol transport via diffusion ( periplasm) | Catechol [extracellular] <-> Catechol [cytosol] | several | - | - | -
rxn29456_c: Trans-Rxnavi-26433.Ce.Brachyexp.Cpd0-1133_Cpd0-1133 | Celloheptaose [extracellular] <-> Celloheptaose [cytosol] | several | - | - | -
rxn09716_c: Quinolinate reversible mitochondrial transport | Quinolinate [extracellular] <-> Quinolinate [cytosol] | several | - | - | -
rxn08233_c: Chloride/Proton Antiport | 2 Cl- [extracellular] + H+ [extracellular] <-> H+ [cytosol] + 2 Cl- [cytosol] | several | - | - | -
rxn13096_c: Mitochondrial thiamine pyrophosphate carrier 1 | TPP [extracellular] <-> TPP [cytosol] | several | - | - | -
rxn13746_c: Sulfite Reductase (methylmenaquinone) | Sulfite [extracellular] + 3 methymenaquinol 7 [extracellular] <-> 3 methylmenaquinone 7 [cytosol] + 3 H2O [cytosol] + H2S [cytosol] | several | - | - | -
rxn13679_c: Co(III) Reductase: S. oneidensis | methymenaquinol 7 [extracellular] + 2 Co3+ [extracellular] <-> 2 H+ [cytosol] + 2 Co2+ [cytosol] + methylmenaquinone 7 [cytosol] | several | - | - | -
rxn08241_c: cobalt (Co+2) transport via diffusion (extracellular to periplasm) | Co2+ [extracellular] <-> Co2+ [cytosol] | several | - | - | -
rxn13703_c: Fe (III) Reductase (methylmenaquinone 7: 2H per 2 e-) | 2 fe3 [extracellular] + methymenaquinol 7 [extracellular] <-> 2 H+ [cytosol] + 2 Fe2+ [cytosol] + methylmenaquinone 7 [cytosol] | several | - | - | -
rxn13752_c: Tetrathionate Reductase | Tetrathionate [extracellular] + methymenaquinol 7 [extracellular] <-> 2 H2S2O3 [cytosol] + methylmenaquinone 7 [cytosol] | several | - | - | -
rxn09836_c: malate/oxaloacetate shuttle | Oxaloacetate [extracellular] + L-Malate [extracellular] <-> Oxaloacetate [cytosol] + L-Malate [cytosol] | several | - | - | -
rxn34088_c: JM_Cre_733 | Oxaloacetate [extracellular] + H+ [extracellular] + Citrate [extracellular] <-> Oxaloacetate [cytosol] + H+ [cytosol] + Citrate [cytosol] | several | - | - | -
rxn30267_c: Dipeptide transport (ala-leu) | L-ala-L-leu [extracellular] <-> L-ala-L-leu [cytosol] | several | - | - | -
rxn32377_c: Acyl-[acyl-carrier-protein] transporter | hexadecanoyl-acp [extracellular] <-> hexadecanoyl-acp [cytosol] | several | - | - | -
rxn13121_c: Transport of dethiobiotin, mitochondrial | Dethiobiotin [extracellular] <-> Dethiobiotin [cytosol] | several | - | - | -
rxn30269_c: Dipeptide transport (ala-gln) | L-ala-L-gln [extracellular] <-> L-ala-L-gln [cytosol] | several | - | - | -
rxn08099_c: D-alanyl-D-alanine (DalaDala) transport via diffusion (extracellular to periplasm) | Ala-Ala [extracellular] <-> Ala-Ala [cytosol] | several | - | - | -
rxn08186_c: calcium (Ca+2) transport via diffusion (extracellular to periplasm) | Ca2+ [extracellular] <-> Ca2+ [cytosol] | several | - | - | -
rxn31570_c: Intracellular_FADH2_transport | FADH2 [extracellular] <-> FADH2 [cytosol] | several | - | - | -
rxn09789_c: 5-Methyltetrahydrofolate mitochondrial transport via diffusion | 5-Methyltetrahydrofolate [extracellular] <-> 5-Methyltetrahydrofolate [cytosol] | several | - | - | -
rxn30265_c: Dipeptide transport (ala-his) | L-ala-L-his [extracellular] <-> L-ala-L-his [cytosol] | several | - | - | -
rxn09190_c: L-Prolinylglycine transport via diffusion (extracellular to periplasm) | L-Prolinylglycine [extracellular] <-> L-Prolinylglycine [cytosol] | several | - | - | -
rxn12545_c: 3-Oxalomalate transport via proton symport | 3-Oxalomalate [extracellular] + 3 H+ [extracellular] <-> 3 H+ [cytosol] + 3-Oxalomalate [cytosol] | several | - | - | -
rxn30281_c: Dipeptide transport (met-ala) | L-met-L-ala [extracellular] <-> L-met-L-ala [cytosol] | several | - | - | -
rxn10604_c: sulfate transport exchange via proton symport | H+ [extracellular] + Sulfite [extracellular] <-> H+ [cytosol] + Sulfite [cytosol] | several | - | - | -
rxn08533_c: Fructoselysine transport via proton symport (periplasm) | fructoselysine [extracellular] + H+ [extracellular] <-> H+ [cytosol] + fructoselysine [cytosol] | several | - | - | -
rxn09799_c: 3-methyl-2-oxobutanoate transport, diffusion, mitochondrial | 3-Methyl-2-oxobutanoate [extracellular] <-> 3-Methyl-2-oxobutanoate [cytosol] | several | - | - | -
rxn32535_c: sphinganine 1-phosphate transport | Sphinganine 1-phosphate [extracellular] <-> Sphinganine 1-phosphate [cytosol] | several | - | - | -
rxn09639_c: squalene endoplamic reticular transport | Supraene [extracellular] <-> Supraene [cytosol] | several | - | - | -
rxn12811_c: sulfate transport via sodium symport | Sulfate [extracellular] + 2 Na+ [extracellular] <-> Sulfate [cytosol] + 2 Na+ [cytosol] | several | - | - | -
rxn40745_c: Cotransport of L-phenylalanine and H+ | 2 L-Phenylalanine [extracellular] + 2 H+ [extracellular] <-> 2 L-Phenylalanine [cytosol] + 2 H+ [cytosol] | several | - | - | -
rxn05300_c: Trans-Rxnbwi-115637.Ce.Maizeexp.Thr_Thr | H+ [extracellular] + L-Threonine [extracellular] <-> H+ [cytosol] + L-Threonine [cytosol] | several | - | - | -
rxn08617_c: glucose transport via diffusion (extracellular to periplasm) | D-Glucose [extracellular] <-> D-Glucose [cytosol] | several | - | - | -
rxn42058_c: Cotransport of L-glycine and H+ | 2 Glycine [extracellular] + 2 H+ [extracellular] <-> 2 Glycine [cytosol] + 2 H+ [cytosol] | several | - | - | -
rxn05305_c: L-Lysine Transport Out Via Proton Antiport Reversible | L-Lysine [extracellular] + H+ [extracellular] <-> L-Lysine [cytosol] + H+ [cytosol] | several | - | - | -
rxn46214_c: Cotransport of L-leucine and H+ | 2 H+ [extracellular] + 2 L-Leucine [extracellular] <-> 2 H+ [cytosol] + 2 L-Leucine [cytosol] | several | - | - | -
rxn27379_c: sodium independent glutamine/arginine exchange | L-Arginine [extracellular] + L-Glutamine [extracellular] <-> L-Arginine [cytosol] + L-Glutamine [cytosol] | several | - | - | -
rxn05508_c: Trans-Rxnbwi-115637.Ce.Maizeexp.Asn_Asn | H+ [extracellular] + L-Asparagine [extracellular] <-> H+ [cytosol] + L-Asparagine [cytosol] | several | - | - | -
rxn47859_c: Cotransport of L-alanine and H+ | 2 L-Alanine [extracellular] + 2 H+ [extracellular] <-> 2 L-Alanine [cytosol] + 2 H+ [cytosol] | several | - | - | -
rxn47074_c: Cotransport of L-cysteine and H+ | 2 H+ [extracellular] + 2 L-Cysteine [extracellular] <-> 2 H+ [cytosol] + 2 L-Cysteine [cytosol] | several | - | - | -
rxn05301_c: Trans-Rxnbwi-115637.Ce.Maizeexp.Tyr_Tyr | L-Tyrosine [extracellular] + H+ [extracellular] <-> H+ [cytosol] + L-Tyrosine [cytosol] | several | 2.A.3.1.- | - | -
rxn05245_c: Trans-Rxnbwi-115362.Ce.Maizeexp.Val_Val | L-Valine [extracellular] <-> L-Valine [cytosol] | several | - | - | -
rxn05663_c: Trans-Rxnbwi-115637.Ce.Maizeexp.Trp_Trp | L-Tryptophan [extracellular] + H+ [extracellular] <-> L-Tryptophan [cytosol] + H+ [cytosol] | several | 2.A.3.1.- | - | -
rxn05241_c: L-Isoleucine Transport In Via Sodium Symport | L-Isoleucine [extracellular] + Na+ [extracellular] <-> L-Isoleucine [cytosol] + Na+ [cytosol] | several | - | - | -
rxn44825_c: Cotransport of L-histidine and H+ | 2 H+ [extracellular] + 2 L-Histidine [extracellular] <-> 2 H+ [cytosol] + 2 L-Histidine [cytosol] | several | - | - | -
rxn47471_c: Cotransport of L-methionine and H+ | 2 L-Methionine [extracellular] + 2 H+ [extracellular] <-> 2 L-Methionine [cytosol] + 2 H+ [cytosol] | several | - | - | -
rxn42988_c: Cotransport of L-serine and H+ | 2 L-Serine [extracellular] + 2 H+ [extracellular] <-> 2 L-Serine [cytosol] + 2 H+ [cytosol] | several | - | - | -
rxn32502_c: - | L-Glutamate [extracellular] + L-Proline [extracellular] <-> L-Glutamate [cytosol] + L-Proline [cytosol] | several | - | - | -